Organism: Levilactobacillus paucivorans. Proteins placed by automatic annotation (unreviewed entries).

Sub-pathway: AMP from ADP
Step 1 of 1: adenylate kinase (EC 2.7.4.3). Genes: adk (IV54_GL001110, A0A0R2L7Z4)
  AMP + ATP = 2 ADP [RHEA:12973]

Sub-pathway: AMP from adenine
Step 1 of 1: adenine phosphoribosyltransferase (EC 2.4.2.7). Genes: apt (IV54_GL000678, A0A0R2M3R8)
  AMP + diphosphate = 5-phospho-alpha-D-ribose 1-diphosphate + adenine [RHEA:16609]

Pathway: AMP biosynthesis via salvage pathway (purine metabolism) in Levilactobacillus paucivorans.
